Organism: Daphnia galeata. Proteins placed by automatic annotation (unreviewed entries).

Sub-pathway: sn-glycerol 3-phosphate from glycerol
Step 1 of 1: glycerol kinase (EC 2.7.1.30). Genes: DGAL_LOCUS9648 (A0A8J2RZR4)
  glycerol + ATP = sn-glycerol 3-phosphate + ADP + H(+) [RHEA:21644]

Pathway: glycerol degradation via glycerol kinase pathway (polyol metabolism) in Daphnia galeata.
